Organism: Oryza punctata
Source: OpunctataCyc enzyme list, placed on PMN pathways by enzyme name (computationally predicted pathway/genome database)

Reaction steps:
1. α-D-glucose 6-phosphate <=> β-D-glucose 6-phosphate (EC 5.1.3.15; spontaneous)
   enzyme: D-glucose 6-phosphate 1-epimerase, encoded by OPUNC08G06980, OPUNC09G05120, OPUNC02G05040, OPUNC04G21790, OPUNC04G25560, OPUNC05G23860
2. UDP-α-D-glucose + diphosphate <=> α-D-glucopyranose 1-phosphate + UTP + H+ (EC 2.7.7.64, 2.7.7.9)
   no enzyme is linked to this step in the database
3. β-D-fructofuranose 6-phosphate <=> α-D-glucose 6-phosphate (EC 5.3.1.9)
   enzyme: glucose-6-phosphate isomerase, encoded by OPUNC08G06750, OPUNC08G16130, OPUNC09G11590, OPUNC03G32950, OPUNC06G09360
4. D-glucopyranose 6-phosphate <=> α-D-glucopyranose 1-phosphate (EC 5.4.2.2)
   enzyme: phosphoglucomutase, encoded by OPUNC10G04080, OPUNC03G28940, OPUNC07G11440
5. H+ + α-D-glucopyranose 1-phosphate + ATP => ADP-α-D-glucose + diphosphate (EC 2.7.7.27)
   enzyme: glucose-1-phosphate adenylyltransferase, encoded by OPUNC08G10720, OPUNC09G03920, OPUNC03G30430, OPUNC05G24670, OPUNC07G08120, OPUNC01G23820
6. ADP-α-D-glucose + a (1→4)-α-D-glucan => ADP + a (1→4)-α-D-glucan (EC 2.4.1.21)
   enzyme: glycogen synthase, encoded by OPUNC01G29020, OPUNC10G09440, OPUNC02G29850, OPUNC02G33770, OPUNC04G23440, OPUNC05G21230, OPUNC06G03820, OPUNC06G08000, OPUNC08G05170
7. a (1→4)-α-D-glucan => a (1,6)-α-D-glucosyl-(1,4)-α-glucan (EC 2.4.1.18)
   enzyme: 1,4-alpha-glucan branching enzyme, encoded by OPUNC02G16910, OPUNC04G09680, OPUNC06G13450, OPUNC06G25520, OPUNC06G25530
8. n (1,6)-α-D-glucosyl-(1,4)-α-glucan + n H2O => n maltooligosaccharide + n (1,6)-α-D-glucosyl-(1,4)-α-glucan (EC 3.2.1.68)
   enzyme: Isoamylase, encoded by OPUNC08G18890, OPUNC09G11840, OPUNC05G13400
9. n (1,6)-α-D-glucosyl-(1,4)-α-glucan => n amylopectin (location: chloroplast stroma)
   no enzyme is linked to this step in the database
10. ADP-α-D-glucose + n (1→4)-α-D-glucan => ADP + n α-amylose (EC 2.4.1.242)
   no enzyme is linked to this step in the database
   follows step 6
11. n α-amylose => n amylopectin (EC 2.4.1.18)
   no enzyme is linked to this step in the database
12. n amylopectin + α-amylose => n starch
   no enzyme is linked to this step in the database
   follows step 10, 9
13. sucrose + H2O => β-D-fructofuranose + D-glucopyranose (EC 3.2.1.26, 3.2.1.48)
   no enzyme is linked to this step in the database
14. D-glucopyranose + ATP => D-glucopyranose 6-phosphate + ADP + H+ (EC 2.7.1.1, 2.7.1.2)
   enzyme: hexokinase, encoded by OPUNC08G07730, OPUNC01G29130, OPUNC01G42480, OPUNC05G05330, OPUNC05G12470, OPUNC05G20740, OPUNC05G21150, OPUNC01G05620, OPUNC07G06140, OPUNC01G15340, OPUNC01G15360, OPUNC07G11370
15. β-D-fructofuranose + ATP => H+ + β-D-fructofuranose 6-phosphate + ADP (EC 2.7.1.4)
   enzyme: fructokinase, encoded by OPUNC01G36340, OPUNC01G38910, OPUNC03G23430, OPUNC06G08150, OPUNC08G00990
   follows step 13

Genes (54): OPUNC08G06980, OPUNC09G05120, OPUNC02G05040, OPUNC04G21790, OPUNC04G25560, OPUNC05G23860, OPUNC08G06750, OPUNC08G16130, OPUNC09G11590, OPUNC03G32950, OPUNC06G09360, OPUNC10G04080, OPUNC03G28940, OPUNC07G11440, OPUNC08G10720, OPUNC09G03920, OPUNC03G30430, OPUNC05G24670, OPUNC07G08120, OPUNC01G23820, OPUNC01G29020, OPUNC10G09440, OPUNC02G29850, OPUNC02G33770, OPUNC04G23440, OPUNC05G21230, OPUNC06G03820, OPUNC06G08000, OPUNC08G05170, OPUNC02G16910, OPUNC04G09680, OPUNC06G13450, OPUNC06G25520, OPUNC06G25530, OPUNC08G18890, OPUNC09G11840, OPUNC05G13400, OPUNC08G07730, OPUNC01G29130, OPUNC01G42480, OPUNC05G05330, OPUNC05G12470, OPUNC05G20740, OPUNC05G21150, OPUNC01G05620, OPUNC07G06140, OPUNC01G15340, OPUNC01G15360, OPUNC07G11370, OPUNC01G36340, frk1, OPUNC03G23430, OPUNC06G08150, OPUNC08G00990

Pathway name: superpathway of sucrose and starch metabolism I (non-photosynthetic tissue)

Identifier: PWYQT-4466
Sub-pathways: starch biosynthesis; sucrose degradation III (sucrose invertase)
Evidence in the reference record: computational
